MapMan bin: Lipid metabolism > fatty acid biosynthesis > plastidial fatty acid synthase (ptFAS) system > acyl carrier protein (ptACP)
Species: Elaeis guineensis
Database: MapMan bin assignment (PLAZA 5.0)
Identifier: 5.1.4.1
Parent bin: Lipid metabolism > fatty acid biosynthesis > plastidial fatty acid synthase (ptFAS) system

Genes assigned to this bin (5):
- p5.00_sc00064_p0056
- p5.00_sc00211_p0004
- p5.00_sc00057_p0061
- p5.00_sc00021_p0015
- p5.00_sc00032_p0136
